Adenosylcobalamin biosynthesis in Acinetobacter defluvii

Class: Cofactor biosynthesis. Proteins placed by automatic annotation (unreviewed entries).

Sub-pathway: adenosylcobalamin from cob(II)yrinate a,c-diamide
Step 2 of 7: corrinoid adenosyltransferase (EC 2.5.1.17). Genes: DJ533_05470 (A0A2S2FCP2)
  2 cob(II)alamin + reduced [electron-transfer flavoprotein] + 2 ATP = 2 adenosylcob(III)alamin + 2 triphosphate + oxidized [electron-transfer flavoprotein] + 3 H(+) [RHEA:28671]
  2 cob(II)yrinate a,c diamide + reduced [electron-transfer flavoprotein] + 2 ATP = 2 adenosylcob(III)yrinate a,c-diamide + 2 triphosphate + oxidized [electron-transfer flavoprotein] + 3 H(+) [RHEA:11528]
Step 5 of 7: adenosylcobinamide-phosphate guanylyltransferase (EC 2.7.7.62); adenosylcobinamide kinase (EC 2.7.1.156). Genes: cobU (DJ533_09225, A0A2S2FD56)
  adenosylcob(III)inamide phosphate + GTP + H(+) = adenosylcob(III)inamide-GDP + diphosphate [RHEA:22712]
  adenosylcob(III)inamide + GTP = adenosylcob(III)inamide phosphate + GDP + H(+) [RHEA:15765]
  adenosylcob(III)inamide + ATP = adenosylcob(III)inamide phosphate + ADP + H(+) [RHEA:15769]
Step 7 of 7: adenosylcobinamide-GDP ribazoletransferase (EC 2.7.8.26). Genes: cobS (DJ533_09240, A0A2S2FCV5)
  alpha-ribazole 5'-phosphate + adenosylcob(III)inamide-GDP = adenosylcob(III)alamin 5'-phosphate + GMP + H(+) [RHEA:23560]
  alpha-ribazole + adenosylcob(III)inamide-GDP = adenosylcob(III)alamin + GMP + H(+) [RHEA:16049]

Sub-pathway: precorrin-2 from uroporphyrinogen III
Step 1 of 1: uroporphyrinogen-III C-methyltransferase (EC 2.1.1.107); precorrin-2 dehydrogenase (EC 1.3.1.76); sirohydrochlorin ferrochelatase (EC 4.99.1.4). Genes: cobA (DJ533_13880, A0A2S2FF37)
  uroporphyrinogen III + 2 S-adenosyl-L-methionine = precorrin-2 + 2 S-adenosyl-L-homocysteine + H(+) [RHEA:32459]
  precorrin-2 + NAD(+) = sirohydrochlorin + NADH + 2 H(+) [RHEA:15613]
  siroheme + 2 H(+) = sirohydrochlorin + Fe(2+) [RHEA:24360]
